Path2Models BMID000000141973: Sulfur metabolism
Organism: Rickettsia parkeri (strain Portsmouth)
2 reactions and 1 gene.
The model assigns no subsystems; reactions are grouped by the KEGG pathway of their KEGG reaction, so a group may be only a fragment of its pathway. Arrows are two-way because the pipeline did not curate directions.

reaction | equation | compartment | EC | gene rule | PMID
MNXR966_i: 3'-Phospho-5'-adenylyl sulfate 3'-phosphohydrolase | H2O + 3'-phosphoadenosine-5'-phosphosulfate ⇌ adenosine 5'-phosphosulfate + phosphate | intracellular | 3.1.3.7 | MC1_02255 | -
MNXR513_i: ATP:adenylylsulfate 3'-phosphotransferase | H(+) + 3'-phosphoadenosine-5'-phosphosulfate + ADP ⇌ adenosine 5'-phosphosulfate + ATP | intracellular | 2.7.1.25 | MC1_02255 | -